Protoheme biosynthesis in Achromobacter kerstersii

Class: Porphyrin-containing compound metabolism. Proteins placed by automatic annotation (unreviewed entries).

Sub-pathway: protoheme from protoporphyrin-IX
Step 1 of 1: protoporphyrin ferrochelatase (EC 4.98.1.1); coproporphyrin ferrochelatase (EC 4.99.1.9). Genes: hemH (LMG3441_04229, A0A6S7ADP5)
  heme b + 2 H(+) = protoporphyrin IX + Fe(2+) [RHEA:22584]
  Fe-coproporphyrin III + 2 H(+) = coproporphyrin III + Fe(2+) [RHEA:49572]

Not placed at a step:
Other members. Genes: LMG3441_02201 (A0A6S6ZVR4)
